Ether lipid metabolism in Paraclostridium dentum
Subsystem of 2662455.3 (emmamglass/ProbioticsAndWomensHealth), a genome-scale metabolic model of Paraclostridium dentum. It holds 4 reactions and 6 genes.
The model file names no subsystems; reactions are grouped by the subsystem or pathway that their identifiers have in BiGG, VMH, KEGG or MetaCyc, so a group may be only a fragment of its pathway.
Gene identifiers with a prefix, such as prb:X636_23710, appear to be sequence matches in KEGG and can belong to other species.

1. R07385, EC 3.1.4.4
   Plasmenylethanolamine + H2O <=> Aminoethanol + 2-Acyl-1-(1-alkenyl)-sn-glycero-3-phosphate + H+  (cytosol)
   Genes: prb:X636_23710 or bgf:BC1003_3660 or hna:Hneap_2217

2. Plasmanylcholine 2-acylhydrolase, EC 3.1.1.4
   1-Radyl-2-acyl-sn-glycero-3-phosphocholine + H2O <=> 1-Alkyl-sn-glycero-3-phosphocholine + Carboxylic acid + H+  (cytosol)
   Genes: bsem:WJ12_16300

3. Plasmenylethanolamine 2-acylhydrolase, EC 3.1.1.4
   H2O + Plasmenylethanolamine <=> 1-Alkenylglycerophosphoethanolamine + Carboxylic acid + H+  (cytosol)
   Genes: bsem:WJ12_16300

4. Plasmenylethanolamine ethanolamine phosphohydrolase, EC 3.1.4.3
   H2O + Plasmenylethanolamine <=> 1-Alkenyl-2-acylglycerol + H+ + Phosphoethanolamine  (cytosol)
   Genes: psor:RSJ16_15550 or cpf:CPF_0042

Genes: prb:X636_23710, bgf:BC1003_3660, hna:Hneap_2217, bsem:WJ12_16300, psor:RSJ16_15550, cpf:CPF_0042